ammonium transport

Organism: Calotropis gigantea
Source: CgiganteaCyc enzyme list, placed on PMN pathways by enzyme name (computationally predicted pathway/genome database)

Steps:
1. ammonium [out] => ammonium [in]
   enzyme: ammonium transporter, encoded by CAL_G011265, CAL_G007256, CAL_G016579, CAL_G013377

Genes (4): CAL_G011265, CAL_G007256, CAL_G016579, CAL_G013377

Identifier: PWY-5986
Pathway class: Nitrogen Compound Metabolism; Transport
Evidence in the reference record: experimental
References: PMID 17026539

Summary (from the reference record of this pathway):
Ammonium transport is necessary to transport ammonium from the soil into the root plasma. They play a role in making available ammonium for several metabolic processes, like the conversion of glycine to serine in the photorespiratory nitrogen cycle, deamination of pheylalanine, and degradation of amino acids. The protonated form of ammonium is the one that is available from the soil. It is common in the cytosol, mitochondria, vacoules and in the phloem and xylem of plants. Physiological studies have shown that there are two types of ammonium transporters, HAT and LAT i.e high and low affinity transporters in plants [PMID 1261225]. The expression of these transporters in shoots and roots indicate that they could be involved in intracellular transport within the plant in addition to transporting ammonium from the soil across the root plasma membrane [PMID 14701935]. These are transmembrane proteins belonging to ammonium transporter/methylamine permease/rhesus (AMT/MEP/Rh) protein family, present in all organisms [PMID 17026539].
